A KEGG organism pathway
Organism: Scandinavium goeteborgense (Prokaryotes > Bacteria > Enterobacteria > Scandinavium)
Projected from a reference pathway through KEGG orthologs, so not all of it need apply to this organism.

[Interactions and regulation (reference wiring, genes placed by orthology)]
  Orthophosphate is linked to phoR (relation type not given).
  phoR activates phoB by phosphorylation.
  Nitrate/Nitrite is linked to narX (relation type not given).
  narX activates narL by phosphorylation.
  narL represses expression of frdA, A8O29_020560 [frdB], frdC and frdD.
  narL induces expression of A8O29_009920 [narG]/A8O29_011780 [narG], narH, narJ and narI.
  Magnesium cation is linked to phoQ (relation type not given).
  phoQ activates phoP by phosphorylation.
  phoP induces expression of A8O29_013725 [phoN].
  Polymyxin B is linked to phoQ (relation type not given).
  Potassium cation is linked to envZ (relation type not given).
  envZ activates ompR by phosphorylation.
  ompR induces expression of A8O29_007285 [ompC] and A8O29_014840 [ompF].
  rstB activates rstA by phosphorylation.
  cpxA activates cpxR by phosphorylation.
  cpxR induces expression of degP and mzrA.
  mzrA activates envZ.
  D-Glucose is linked to the complex of rcsC + rcsF (relation type not given).
  The complex of rcsC + rcsF activates rcsD by phosphorylation.
  rcsD activates the complex of rcsA + rcsB by phosphorylation.
  sdiA activates uvrY.
  csrA induces expression of barA.
  barA activates uvrY by phosphorylation.
  Fe3+ is linked to pmrB (relation type not given).
  pmrB activates pmrA by phosphorylation.
  pmrA induces expression of arnB.
  baeS activates baeR by phosphorylation.
  baeR induces expression of A8O29_007930 [mdtD] and acrD.
  baeR represses expression of A8O29_007945 [mdtA], A8O29_007940 [mdtB] and mdtC.
  L-Noradrenaline/L-Adrenaline activates qseC.
  qseC activates qseB by phosphorylation.
  qseB induces expression of lafA/A8O29_007590 [fliC]/A8O29_008600 [fliC], A8O29_016920 [fliA]/A8O29_008605 [fliA], motA, flhD and flhC.
  Potassium cation activates kdbD.
  kdbD activates kdpE by phosphorylation.
  kdpE induces expression of kdpA, kdpB, kdpC and kdpF.
  Ubiquinone/Menaquinone/2-Demethylmenaquinone inhibits arcB.
  arcB activates arcA by phosphorylation.
  A8O29_007205 [tctE] activates tctD by phosphorylation.
  tctD induces expression of A8O29_007185 [tctA], A8O29_007190 [tctB] and A8O29_007195 [tctC].
  glnD activates glnB.
  glnB activates glnL.
  glnL activates glnG by phosphorylation.
  glnG induces expression of glnA.
  Nitrogen is linked to glnL (relation type not given).
  L-Noradrenaline/L-Adrenaline is linked to qseC (relation type not given).
  qseC indirectly activates qseE.
  qseE activates the complex of glrR + rpoN by phosphorylation.
  The complex of cheA + tsr group (tsr, tar, tap, A8O29_003725 [aer], A8O29_020175 [tsr], A8O29_001340 [tar], A8O29_010770 [trg], A8O29_004105 [mcp], A8O29_004135 [mcp]) + cheW activates cheY, A8O29_009065 [cheB] and A8O29_007135 [cheV] by phosphorylation.
  A8O29_009065 [cheB] inhibits tsr group by demethylation.
  cheR activates tsr group by methylation.
  Citrate is linked to dpiB (relation type not given).
  dpiB activates dpiA by phosphorylation.
  dpiA induces expression of citC, citD, citE, citF, citX, citG and A8O29_013540 [citT].
  Fumarate is linked to dcuS (relation type not given).
  dcuS activates dcuR by phosphorylation.
  dcuR induces expression of A8O29_008935 [dcuB].
  flgM inhibits A8O29_016920 [fliA]/A8O29_008605 [fliA].

[Genes]
  phoR (A8O29_018015): phosphate regulon sensor histidine kinase PhoR [K07636; EC 2.7.13.3]
  phoB (A8O29_018020): phosphate response regulator transcription factor PhoB [K07657]
  pstS (A8O29_022490): phosphate ABC transporter substrate-binding protein PstS [K02040]
  phoQ (A8O29_014045): two-component system sensor histidine kinase PhoQ [K07637; EC 2.7.13.3]
  phoP (A8O29_014040): two-component system response regulator PhoP [K07660]
  A8O29_013725: phosphatase PAP2 family protein [K09474; EC 3.1.3.2]
  envZ (A8O29_002185): two-component system sensor histidine kinase EnvZ [K07638; EC 2.7.13.3]
  ompR (A8O29_002180): two-component system response regulator OmpR [K07659]
  A8O29_007285: porin OmpC [K09475]
  A8O29_014840: porin [K09476]
  cpxA (A8O29_022080): envelope stress sensor histidine kinase CpxA [K07640; EC 2.7.13.3]
  cpxR (A8O29_022075): envelope stress response regulator transcription factor CpxR [K07662]
  mzrA (A8O29_003590): EnvZ/OmpR regulon moderator MzrA [K25864]
  rstB (A8O29_010680): two-component system sensor histidine kinase RstB [K07639; EC 2.7.13.3]
  rstA (A8O29_010685): two-component system response regulator RstA [K07661]
  degP (A8O29_018785): serine endoprotease DegP [K04771; EC 3.4.21.107]
  baeS (A8O29_007925): two-component system sensor histidine kinase BaeS [K07642; EC 2.7.13.3]
  baeR (A8O29_007920): two-component system response regulator BaeR [K07664]
  A8O29_007945: MdtA/MuxA family multidrug efflux RND transporter periplasmic adaptor subunit [K07799]
  A8O29_007940: MdtB/MuxB family multidrug efflux RND transporter permease subunit [K07788]
  mdtC (A8O29_007935): multidrug efflux RND transporter permease subunit MdtC [K07789]
  A8O29_007930: MFS transporter [K18326]
  acrD (A8O29_006465): multidrug efflux RND transporter permease AcrD [K18324]
  pmrB (A8O29_015735): two-component system sensor histidine kinase PmrB [K07643; EC 2.7.13.3]
  pmrA (A8O29_015730): two-component system response regulator PmrA [K07771]
  arnB (A8O29_001740): UDP-4-amino-4-deoxy-L-arabinose aminotransferase [K07806; EC 2.6.1.87]
  qseC (A8O29_004035): two-component system sensor histidine kinase QseC [K07645; EC 2.7.13.3]
  qseB (A8O29_004040): two-component system response regulator QseB [K07666]
  flhD (A8O29_008980): flagellar transcriptional regulator FlhD [K02403]
  flhC (A8O29_008985): flagellar transcriptional regulator FlhC [K02402]
  lafA (A8O29_016950): lateral flagellin LafA [K02406]
  A8O29_007590: flagellin [K02406]
  A8O29_008600: FliC/FljB family flagellin [K02406]
  A8O29_016920: FliA/WhiG family RNA polymerase sigma factor [K02405]
  A8O29_008605: RNA polymerase sigma factor FliA [K02405]
  motA (A8O29_016915): flagellar motor stator protein MotA [K02556]
  motA (A8O29_008990): flagellar motor stator protein MotA [K02556]
  kdbD (A8O29_016135): two-component system sensor histidine kinase KdbD [K07646; EC 2.7.13.3]
  kdpE (A8O29_016140): two-component system response regulator KdpE [K07667]
  kdpA (A8O29_016120): potassium-transporting ATPase subunit KdpA [K01546]
  kdpB (A8O29_016125): potassium-transporting ATPase subunit KdpB [K01547; EC 7.2.2.6]
  kdpC (A8O29_016130): potassium-transporting ATPase subunit KdpC [K01548]
  kdpF (A8O29_016115): K(+)-transporting ATPase subunit F [K01545]
  arcB (A8O29_003060): aerobic respiration two-component sensor histidine kinase ArcB [K07648; EC 2.7.13.3]
  arcA (A8O29_019555): two-component system response regulator ArcA [K07773]
  A8O29_007205: sensor histidine kinase [K07649; EC 2.7.13.3]
  tctD (A8O29_007200): transcriptional regulator TctD [K07774]
  A8O29_007185: tripartite tricarboxylate transporter permease [K07793]
  A8O29_007190: tripartite tricarboxylate transporter TctB family protein [K07794]
  A8O29_007195: tripartite tricarboxylate transporter substrate binding protein [K07795]
  dnaA (A8O29_000755): chromosomal replication initiator protein DnaA [K02313]
  A8O29_014085: AMP-binding protein [K03367; EC 6.1.1.13]
  A8O29_014090: membrane-bound O-acyltransferase [K03739]
  A8O29_014080: acyl carrier protein [K14188; EC 6.1.1.13]
  A8O29_014095: DltD [K03740]
  A8O29_016650: TonB-dependent siderophore receptor [K19611]
  dpiB (A8O29_013505): sensor histidine kinase DpiB [K07700; EC 2.7.13.3]
  dpiA (A8O29_013500): two-component response regulator DpiA [K07702]
  citC (A8O29_013510): [citrate (pro-3S)-lyase] ligase [K01910; EC 6.2.1.22]
  citD (A8O29_013515): citrate lyase acyl carrier protein [K01646]
  citE (A8O29_013520): citrate (pro-3S)-lyase subunit beta [K01644; EC 4.1.3.34]
  citF (A8O29_013525): citrate lyase subunit alpha [K01643; EC 2.8.3.10]
  citX (A8O29_013530): citrate lyase holo-[acyl-carrier protein] synthase [K05964; EC 2.7.7.61]
  citG (A8O29_013535): triphosphoribosyl-dephospho-CoA synthase CitG [K05966; EC 2.4.2.52]
  A8O29_013540: anion permease [K09477]
  dcuS (A8O29_016795): two-component system sensor histidine kinase DcuS [K07701; EC 2.7.13.3]
  dcuR (A8O29_016800): two-component system response regulator DcuR [K07703]
  A8O29_008935: anaerobic C4-dicarboxylate transporter [K07792]
  A8O29_011720: NAD-dependent malic enzyme [K00027; EC 1.1.1.38]
  narX (A8O29_009910): nitrate/nitrite two-component system sensor histidine kinase NarX [K07673; EC 2.7.13.3]
  narL (A8O29_009905): two-component system response regulator NarL [K07684]
  A8O29_009920: nitrate reductase subunit alpha [K00370; EC 1.7.5.1, 1.7.99.-]
  A8O29_011780: nitrate reductase subunit alpha [K00370; EC 1.7.5.1, 1.7.99.-]
  narH (A8O29_009925): nitrate reductase subunit beta [K00371; EC 1.7.5.1, 1.7.99.-]
  narH (A8O29_011785): nitrate reductase subunit beta [K00371; EC 1.7.5.1, 1.7.99.-]
  narI (A8O29_009935): respiratory nitrate reductase subunit gamma [K00374; EC 1.7.5.1, 1.7.99.-]
  narI (A8O29_011795): respiratory nitrate reductase subunit gamma [K00374; EC 1.7.5.1, 1.7.99.-]
  narJ (A8O29_009930): nitrate reductase molybdenum cofactor assembly chaperone [K00373]
  narJ (A8O29_011790): nitrate reductase molybdenum cofactor assembly chaperone [K00373]
  frdA (A8O29_020555): fumarate reductase (quinol) flavoprotein subunit [K00244; EC 1.3.5.1]
  A8O29_020560: succinate dehydrogenase/fumarate reductase iron-sulfur subunit [K00245; EC 1.3.5.1]
  frdC (A8O29_020565): fumarate reductase subunit FrdC [K00246]
  frdD (A8O29_020570): fumarate reductase subunit FrdD [K00247]
  rcsF (A8O29_018620): Rcs stress response system protein RcsF [K06080]
  rcsC (A8O29_007270): two-component system sensor histidine kinase RcsC [K07677; EC 2.7.13.3]
  rcsD (A8O29_007280): phosphotransferase RcsD [K07676; EC 2.7.13.3]
  rcsA (A8O29_008430): transcriptional regulator RcsA [K07781]
  rcsB (A8O29_007275): transcriptional regulator RcsB [K07687]
  barA (A8O29_004975): two-component sensor histidine kinase BarA [K07678; EC 2.7.13.3]
  uvrY (A8O29_008650): UvrY/SirA/GacA family response regulator transcription factor [K07689]
  sdiA (A8O29_008640): transcriptional regulator SdiA [K07782]
  csrA (A8O29_005210): carbon storage regulator CsrA [K03563]
  fimZ (A8O29_017165): fimbria biosynthesis transcriptional regulator FimZ [K07688]
  A8O29_009045: spore coat U domain-containing protein [K27078]
  A8O29_009030: spore coat protein U domain-containing protein [K27078]
  A8O29_009025: spore coat protein U domain-containing protein [K27078]
  A8O29_009035: molecular chaperone [K07346]
  A8O29_017180: fimbrial biogenesis usher protein [K07347]
  A8O29_019370: fimbrial biogenesis outer membrane usher protein [K07347]
  A8O29_007650: fimbrial outer membrane usher protein [K07347]
  A8O29_009040: fimbrial biogenesis outer membrane usher protein [K07347]
  A8O29_009085: fimbrial biogenesis outer membrane usher protein [K07347]
  glnD (A8O29_018765): bifunctional uridylyltransferase/uridylyl-removing protein GlnD [K00990; EC 2.7.7.59]
  glnB (A8O29_006075): nitrogen regulatory protein P-II [K04751]
  glnL (A8O29_022275): nitrogen regulation protein NR(II) [K07708; EC 2.7.13.3]
  glnG (A8O29_022280): nitrogen regulation protein NR(I) [K07712]
  glnA (A8O29_022270): glutamate--ammonia ligase [K01915; EC 6.3.1.2]
  A8O29_000490: acetyl-CoA C-acetyltransferase [K00626; EC 2.3.1.9]
  A8O29_004680: acetyl-CoA C-acetyltransferase [K00626; EC 2.3.1.9]
  A8O29_001605: dicarboxylate/amino acid:cation symporter [K11103]
  rpoN (A8O29_003095): RNA polymerase factor sigma-54 [K03092]
  qseE (A8O29_006060): two component system sensor histidine kinase QseE/GlrK [K07711; EC 2.7.13.3]
  glrR (A8O29_006070): two-component system response regulator GlrR [K07715]
  cheR (A8O29_009060): protein-glutamate O-methyltransferase CheR [K00575; EC 2.1.1.80]
  A8O29_004105: methyl-accepting chemotaxis protein [K03406]
  A8O29_004135: Tar ligand binding domain-containing protein [K03406]
  tsr (A8O29_019790): methyl-accepting chemotaxis protein [K05874]
  A8O29_020175: Tar ligand binding domain-containing protein [K05874]
  A8O29_001340: HAMP domain-containing protein [K05875]
  tar (A8O29_009050): methyl-accepting chemotaxis protein II [K05875]
  A8O29_010770: Tar ligand binding domain-containing protein [K05876]
  tap (A8O29_009055): methyl-accepting chemotaxis protein IV [K05877]
  A8O29_003725: PAS domain-containing protein [K03776]
  cheW (A8O29_009005): chemotaxis protein CheW [K03408]
  cheA (A8O29_009000): chemotaxis protein CheA [K03407; EC 2.7.13.3]
  cheY (A8O29_009070): chemotaxis protein CheY [K03413]
  A8O29_009065: chemotaxis response regulator protein-glutamate methylesterase [K03412; EC 3.1.1.61, 3.5.1.44]
  A8O29_007135: chemotaxis protein CheV [K03415]
  A8O29_017000: sigma-54-dependent Fis family transcriptional regulator [K10943]
  A8O29_016305: amino acid ABC transporter ATP-binding protein [K10004; EC 7.4.2.1]
  gltK (A8O29_016300): glutamate/aspartate ABC transporter permease GltK [K10002]
  A8O29_016295: amino acid ABC transporter permease [K10003]
  A8O29_016290: amino acid ABC transporter substrate-binding protein [K10001]
  crp (A8O29_002345): cAMP-activated global transcriptional regulator CRP [K10914]
  A8O29_013010: crotonase/enoyl-CoA hydratase family protein [K13816]
  glsB (A8O29_011435): glutaminase B [K01425; EC 3.5.1.2]
  A8O29_012085: cytochrome ubiquinol oxidase subunit I [K00425; EC 7.1.1.7]
  cydA (A8O29_016015): cytochrome ubiquinol oxidase subunit I [K00425; EC 7.1.1.7]
  cydB (A8O29_012090): cytochrome d ubiquinol oxidase subunit II [K00426; EC 7.1.1.7]
  cydB (A8O29_016010): cytochrome d ubiquinol oxidase subunit II [K00426; EC 7.1.1.7]
  cydX (A8O29_016005): cytochrome bd-I oxidase subunit CydX [K00424; EC 7.1.1.7]
  tolC (A8O29_003965): outer membrane channel protein TolC [K12340]
  A8O29_000965: polysaccharide export protein [K01991]
  A8O29_007995: polysaccharide export protein [K01991]
  wzb (A8O29_008000): low molecular weight protein-tyrosine-phosphatase Wzb [K25307; EC 3.1.3.48]
  A8O29_000960: protein tyrosine phosphatase [K25307; EC 3.1.3.48]
  A8O29_000955: polysaccharide biosynthesis tyrosine autokinase [K16692; EC 2.7.10.3]
  wzc (A8O29_008005): tyrosine-protein kinase Wzc [K16692; EC 2.7.10.3]
  wecB (A8O29_021795): UDP-N-acetylglucosamine 2-epimerase (non-hydrolyzing) [K01791; EC 5.1.3.14]
  wecC (A8O29_021790): UDP-N-acetyl-D-mannosamine dehydrogenase [K02472; EC 1.1.1.336]
  A8O29_015805: putative acyl-CoA thioester hydrolase [K01051; EC 3.1.1.11]
  flgM (A8O29_014350): anti-sigma-28 factor FlgM [K02398]
  flgM (A8O29_017115): flagellar biosynthesis anti-sigma factor FlgM [K02398]

[Compounds on the reference map, across all species]
Oxygen; Orthophosphate; L-Glutamate; D-Glucose; Manganese; Oxaloacetate; Zinc cation; Succinate; L-Aspartate; L-Glutamine; Copper; Nitrite; D-Glucose 6-phosphate; Fumarate; (S)-Malate; Citrate; Acetoacetate; CO; Potassium cation; Nitrate; Hydrogen; Nickel; Magnesium cation; Ubiquinone; Nitric oxide; L-Noradrenaline; Nitrogen; L-Adrenaline; Menaquinone; L-Fucose; Trimethylamine N-oxide; Bacitracin; Tetrathionate; (3R)-3-Hydroxydodecanoyl-[acyl-carrier protein]; 2-Demethylmenaquinone; Fe-enterobactin; Vancomycin; Lead; Polymyxin B; N-(3-(S)-Hydroxybutyryl)homoserine lactone; 3-Hydroxy-palmitic acid methyl ester; Ramoplanin A2; Colistin sulfate; Fe3+; AI-2; 3',5'-Cyclic diGMP; CAI-1; 12-Methyltetradecanoic acid; cis-11-Methyl-2-dodecenoic acid; AIP-1; CSP; AIP-2; AIP-3; AIP-4; AgrD1 peptide

The pathway described above: Two-component system - Scandinavium goeteborgense
KEGG pathway sgoe02020
Class: Environmental Information Processing > Signal transduction

Two-component signal transduction systems enable bacteria to sense, respond, and adapt to changes in their environment or in their intracellular state. Each two-component system consists of a sensor protein-histidine kinase (HK) and a response regulator (RR). In the prototypical two-component pathway, the sensor HK phosphorylates its own conserved His residue in response to a signal(s) in the environment. Subsequently, the phosphoryl group of HK is transferred onto a specific Asp residue on the RR. The activated RR can then effect changes in cellular physiology, often by regulating gene expression. Two-component pathways thus often enable cells to sense and respond to stimuli by inducing changes in transcription.

[Related pathways]
  Oxidative phosphorylation; Peptidoglycan biosynthesis; Nitrogen metabolism; Bacterial chemotaxis; Flagellar assembly; Bacterial secretion system
